Aromatic Compounds Degradation, Toluene Pathway in Tetrasphaera australiensis Ben110
Subsystem of EMBL GEMs Tetrasphaera australiensis Ben110, a genome-scale metabolic model of Tetrasphaera australiensis Ben110. It holds 5 reactions and 5 genes.
The model file names no subsystems; reactions are grouped by the subsystem or pathway that their identifiers have in BiGG, VMH, KEGG or MetaCyc, so a group may be only a fragment of its pathway.

1. Catechol 2 3 dioxygenase, EC 1.13.11.2
   O2 + Catechol => 2-Hydroxymuconate semialdehyde  (cytosol)
   Genes: WP_048699500.1

2. 2 Hydroxymuconate semialdehyde, EC 1.2.1.85
   H2O + NAD+ + 2-Hydroxymuconate semialdehyde => 3 H+ + NADH + 2-Hydroxymuconate  (cytosol)
   Genes: WP_048694823.1

3. 4 oxalocrotonate tautomerase, EC 5.3.2.6
   2-Hydroxymuconate <=> 4-oxalocrotonate  (cytosol)
   Genes: WP_048694827.1

4. 4 oxalocrotonate decarboxylase
   H+ + 4-oxalocrotonate => CO2 + 2-Oxopent-4-enoate  (cytosol)
   Genes: WP_048693714.1

5. 2 hydroxymuconic semi aldehyde, EC 3.7.1.9
   H2O + 2-Hydroxymuconate semialdehyde => Formate + 2 H+ + 2-Oxopent-4-enoate  (cytosol)
   Genes: WP_048693452.1

Genes: WP_048693714.1, WP_048694827.1, WP_048699500.1, WP_048694823.1, WP_048693452.1